Pathway: Inositol phosphate metabolism - Hymenobacter sp. PAMC 26628
KEGG pathway hyz00562
Organism: Hymenobacter sp. PAMC 26628 (Prokaryotes > Bacteria > Bacteroidota > Hymenobacter)
Derived from the reference map by orthology, which does not show that the pathway is active here.
Class: Metabolism > Carbohydrate metabolism

[Reactions]
* 1D-myo-Inositol 3-phosphate => myo-Inositol. 1D-myo-Inositol 3-phosphate + H2O <=> myo-Inositol + Orthophosphate (R01187, EC 3.1.3.25). Catalysed by myo-inositol-1(or 4)-monophosphatase: AXW84_19910.
* Inositol 1-phosphate => myo-Inositol. Inositol 1-phosphate + H2O <=> myo-Inositol + Orthophosphate (R01185, EC 3.1.3.25). Catalysed by myo-inositol-1(or 4)-monophosphatase: AXW84_19910.
* Glycerone phosphate => D-Glyceraldehyde 3-phosphate. D-Glyceraldehyde 3-phosphate <=> Glycerone phosphate (R01015, EC 5.3.1.1). Catalysed by triosephosphate isomerase (TIM): AXW84_02715, AXW84_11440.
* 1D-myo-Inositol 3-phosphate => 1-Phosphatidyl-1D-myo-inositol 3-phosphate. 1D-myo-Inositol 3-phosphate + CDP-diacylglycerol <=> 1-Phosphatidyl-1D-myo-inositol 3-phosphate + CMP (R13328, EC 2.7.8.-). Catalysed by phosphatidylinositol phosphate synthase: AXW84_15710.
* myo-Inositol 4-phosphate => myo-Inositol. myo-Inositol 4-phosphate + H2O <=> myo-Inositol + Orthophosphate (R01186, EC 3.1.3.25). Catalysed by myo-inositol-1(or 4)-monophosphatase: AXW84_19910.
* D-Glucose 6-phosphate <=> 1D-myo-Inositol 3-phosphate (R07324, EC 5.5.1.4). Catalysed by myo-inositol-1-phosphate synthase: AXW84_15690.
